Pathway: Arginine and proline metabolism - Candidatus Campylobacter infans
KEGG pathway cinf00330
Organism: Candidatus Campylobacter infans (Prokaryotes > Bacteria > Campylobacterota > Campylobacter)
Derived from the reference map by orthology, which does not show that the pathway is active here.
Class: Metabolism > Amino acid metabolism

Proline biosynthesis, glutamate => proline (module M00015, complete in this genome):
1) L-Glutamate => L-Glutamyl 5-phosphate. ATP + L-Glutamate <=> ADP + L-Glutamyl 5-phosphate (R00239, EC 2.7.2.11). Catalysed by glutamate 5-kinase: proB (CINF_0259).
2) L-Glutamyl 5-phosphate => L-Glutamate 5-semialdehyde. L-Glutamate 5-semialdehyde + Orthophosphate + NADP+ <=> L-Glutamyl 5-phosphate + NADPH + H+ (R03313, EC 1.2.1.41). Catalysed by glutamate-5-semialdehyde dehydrogenase: proA (CINF_0685).
3) L-Glutamate 5-semialdehyde <=> (S)-1-Pyrroline-5-carboxylate. L-Glutamate 5-semialdehyde <=> (S)-1-Pyrroline-5-carboxylate + H2O (R03314). Non-enzymatic.
4) (S)-1-Pyrroline-5-carboxylate <=> L-Proline. L-Proline + NADP+ <=> (S)-1-Pyrroline-5-carboxylate + NADPH + H+ (R01251, EC 1.5.1.2). Catalysed by pyrroline-5-carboxylate reductase: proC (CINF_0037).

Further reactions:
- L-Arginine => Agmatine. L-Arginine <=> Agmatine + CO2 (R00566, EC 4.1.1.19). Catalysed by arginine decarboxylase: speA (CINF_0535).
- (S)-1-Pyrroline-5-carboxylate <=> L-Proline. L-Proline + NAD+ <=> (S)-1-Pyrroline-5-carboxylate + NADH + H+ (R01248, EC 1.5.1.2). Catalysed by pyrroline-5-carboxylate reductase: proC.
- L-Arginine => L-Ornithine. L-Arginine + H2O <=> L-Ornithine + Urea (R00551, EC 3.5.3.1). Catalysed by arginase: CINF_1684.
- Agmatine => N-Carbamoylputrescine. Agmatine + H2O <=> N-Carbamoylputrescine + Ammonia (R01416, EC 3.5.3.12). Catalysed by agmatine deiminase: aguA (CINF_0963).
- N-Carbamoylputrescine => Putrescine. N-Carbamoylputrescine + H2O <=> Putrescine + CO2 + Ammonia (R01152, EC 3.5.1.53). Catalysed by N-carbamoylputrescine amidase: aguB (CINF_0883).
- Carboxyspermidine => Spermidine. Carboxyspermidine <=> Spermidine + CO2 (R09081, EC 4.1.1.96). Catalysed by carboxynorspermidine decarboxylase: nspC (CINF_0338).
- Agmatine => N1-[(S)-3-amino-3-carboxypropyl]agmatine. N1-[(S)-3-amino-3-carboxypropyl]agmatine + NADP+ + H2O <=> Agmatine + L-Aspartate 4-semialdehyde + NADPH + H+ (R13291, EC 1.5.1.55). Catalysed by carboxyaminopropylagmatine dehydrogenase: CINF_1597.
- N1-[(S)-3-amino-3-carboxypropyl]agmatine => N1-(3-Aminopropyl)agmatine. N1-[(S)-3-amino-3-carboxypropyl]agmatine <=> N1-(3-Aminopropyl)agmatine + CO2 (R13284, EC 4.1.1.127). Catalysed by carboxyaminopropylagmatine decarboxylase: nspC.
- L-1-Pyrroline-3-hydroxy-5-carboxylate => Hydroxyproline. Hydroxyproline + NAD+ <=> L-1-Pyrroline-3-hydroxy-5-carboxylate + NADH + H+ (R03291, EC 1.5.1.2). Catalysed by pyrroline-5-carboxylate reductase: proC.
- L-1-Pyrroline-3-hydroxy-5-carboxylate => Hydroxyproline. Hydroxyproline + NADP+ <=> L-1-Pyrroline-3-hydroxy-5-carboxylate + NADPH + H+ (R03293, EC 1.5.1.2). Catalysed by pyrroline-5-carboxylate reductase: proC.
- L-erythro-4-Hydroxyglutamate => (4R)-4-Hydroxy-2-oxoglutarate. L-erythro-4-Hydroxyglutamate + 2-Oxoglutarate <=> (4R)-4-Hydroxy-2-oxoglutarate + L-Glutamate (R05052, EC 2.6.1.1). Catalysed by aspartate aminotransferase: aspB (CINF_0806).
- Carboxynorspermidine => Norspermidine. Carboxynorspermidine <=> Norspermidine + CO2 (R09082, EC 4.1.1.96). Catalysed by carboxynorspermidine decarboxylase: nspC.

Compounds on the reference map, across all species:
Peptide; S-Adenosyl-L-methionine; Pyruvate; L-Glutamate; Glyoxylate; L-Arginine; L-Ornithine; Urea; Putrescine; L-Proline; Agmatine; Sarcosine; p-Coumaroyl-CoA; Creatine; Spermidine; 4-Aminobutanoate; Feruloyl-CoA; 5-Aminopentanoate; N-Carbamoylputrescine; L-Aspartate 4-semialdehyde; Nitric oxide; 4-Aminobutyraldehyde; Guanidinoacetate; Spermine; D-Proline; Creatinine; Homocarnosine; 1,3-Diaminopropane; 4-Guanidinobutanoate; N-Carbamoylsarcosine; 5-Amino-2-oxopentanoic acid; S-Adenosylmethioninamine; Hydroxyproline; L-Glutamate 5-semialdehyde; N-Acetyl-L-glutamate 5-semialdehyde; Nopaline; Phosphocreatine; N-Methylhydantoin; 4-Guanidinobutanal; N-Acetylputrescine; 4-Acetamidobutanoate; 4-Guanidinobutanamide; Phosphoguanidinoacetate; L-Glutamyl 5-phosphate; N2-Succinyl-L-arginine; Norspermidine; N2-Succinyl-L-ornithine; 1-Pyrroline-2-carboxylate; 5-Guanidino-2-oxopentanoate; (S)-1-Pyrroline-5-carboxylate; Octopine; L-1-Pyrroline-3-hydroxy-5-carboxylate; trans-3-Hydroxy-L-proline; N-Succinyl-L-glutamate; N-Succinyl-L-glutamate 5-semialdehyde; N(omega)-Hydroxyarginine; N4-Acetylaminobutanal; L-4-Hydroxyglutamate semialdehyde; L-Arginine phosphate; (4R)-4-Hydroxy-2-oxoglutarate; L-erythro-4-Hydroxyglutamate; Feruloylputrescine; gamma-L-Glutamylputrescine; gamma-Glutamyl-gamma-aminobutyraldehyde; 4-(L-gamma-Glutamylamino)butanoate; Carboxyspermidine; Carboxynorspermidine; p-Coumaroylputrescine; cis-3-Hydroxy-L-proline

Modules complete in this genome:
- Proline biosynthesis, glutamate => proline (M00015)

Related pathways:
- Citrate cycle (TCA cycle); Arginine biosynthesis; Alanine, aspartate and glutamate metabolism; Glycine, serine and threonine metabolism; Cysteine and methionine metabolism; beta-Alanine metabolism; D-Amino acid metabolism; Glutathione metabolism; Glyoxylate and dicarboxylate metabolism; Butanoate metabolism; Pantothenate and CoA biosynthesis
